A KEGG organism pathway
Organism: Eubacterium maltosivorans (Prokaryotes > Bacteria > Clostridia > Eubacterium)
The steps and any description are KEGG's general ones. This genome's genes are matched to them by orthology.

[Genes]
* CPZ25_009740: hypothetical protein [K01448; EC 3.5.1.28]
* CPZ25_002950: PDZ domain-containing protein [K04771; EC 3.4.21.107]
* CPZ25_018265: DUF2156 domain-containing protein [K14205; EC 2.3.2.3]

The pathway described above: Cationic antimicrobial peptide (CAMP) resistance - Eubacterium maltosivorans
KEGG pathway emt01503
Class: Human Diseases > Drug resistance: antimicrobial
